Glycerophospholipid metabolism in uncultured Gardnerella sp.
Subsystem of 293424.5 (emmamglass/bacterialvaginosis_interactions), a genome-scale metabolic model of uncultured Gardnerella sp.. It holds 3 reactions and 1 gene.
The model file names no subsystems; reactions are grouped by the subsystem or pathway that their identifiers have in BiGG, VMH, KEGG or MetaCyc, so a group may be only a fragment of its pathway.
The model names genes by KEGG entries, such as gva:HMPREF0424_1234. These are probably homologs, not this organism's own genes.

1. 1.1.1.8-RXN (rxn37873_c), EC 1.1.1.94
   Glycerol-3-phosphate + NAD ⇌ Glycerone-phosphate + NADH + H+  (cytosol)
   Genes: gva:HMPREF0424_1234

2. Glycerol-3-Phosphate Dehydrogenase (Nad(P)+)-(Nadp) (rxn31786_c), EC 1.1.1.94
   NADP + Glycerol-3-phosphate ⇌ NADPH + H+ + Glycerone-phosphate  (cytosol)
   Genes: gva:HMPREF0424_1234

3. CTP:sn-glycerol-3-phosphate cytidylyltransferase (rxn00621_c), EC 2.7.7.39
   CTP + Glycerol-3-phosphate ⇌ PPi + CDPglycerol  (cytosol)